Phosphatidylglycerol biosynthesis in Peptoniphilus duerdenii ATCC BAA-1640

Class: Phospholipid metabolism. Proteins placed by automatic annotation (unreviewed entries).

Sub-pathway: phosphatidylglycerol from CDP-diacylglycerol
Step 1 of 2: CDP-diacylglycerol--glycerol-3-phosphate 1-phosphatidyltransferase (EC 2.7.8.5). Genes: pgsA (HMPREF9225_1583, E0NN44)
  a CDP-1,2-diacyl-sn-glycerol + sn-glycerol 3-phosphate = a 1,2-diacyl-sn-glycero-3-phospho-(1'-sn-glycero-3'-phosphate) + CMP + H(+) [RHEA:12593]
